Chromatin organisation > post-translational histone modification > histone acetylation > NuA4 histone acetyltransferase complex > TINTIN module > component EAF7
Chenopodium quinoa, MapMan bin assignment (PLAZA 5.0)

Identifier: 12.3.1.1.3.1
Parent bin: Chromatin organisation > post-translational histone modification > histone acetylation > NuA4 histone acetyltransferase complex > TINTIN module

Genes assigned to this bin (2):
- AUR62003112
- AUR62007927
